Organism: Chenopodium quinoa
Source: MapMan bin assignment (PLAZA 5.0)

Genes assigned to this bin (8):
AUR62012411 AUR62021175 AUR62038797 AUR62039942 AUR62031533 AUR62038796 AUR62037435 AUR62007486

MapMan bin: Nucleotide metabolism > purines > salvage pathway > adenine phosphoribosyltransferase
Identifier: 6.1.3.1
Parent bin: Nucleotide metabolism > purines > salvage pathway
